Organism: Durio zibethinus
Source: MapMan bin assignment (PLAZA 5.0)

Subunit beta (3):
Duzib248G0514, Duzib251G0965, Duzib268G0848

Subunit gamma (3):
Duzib068G1237, Duzib205G0199, Duzib084G1273

Subunit delta/OSCP (2):
Duzib138G0053, Duzib268G1708

Subunit delta_ (4):
Duzib138G0189, Duzib068G0046, Duzib133G0434, Duzib205G1786

Subunit epsilon (3):
Duzib187G1118, Duzib264G1024, Duzib147G0570

MapMan bin: Cellular respiration > oxidative phosphorylation > ATP synthase complex > peripheral MF1 subcomplex
Identifier: 2.4.6.2
Parent bin: Cellular respiration > oxidative phosphorylation > ATP synthase complex
Child terms with annotated genes: Cellular respiration > oxidative phosphorylation > ATP synthase complex > peripheral MF1 subcomplex > subunit beta (3); Cellular respiration > oxidative phosphorylation > ATP synthase complex > peripheral MF1 subcomplex > subunit gamma (3); Cellular respiration > oxidative phosphorylation > ATP synthase complex > peripheral MF1 subcomplex > subunit delta/OSCP (2); Cellular respiration > oxidative phosphorylation > ATP synthase complex > peripheral MF1 subcomplex > subunit delta_ (4); Cellular respiration > oxidative phosphorylation > ATP synthase complex > peripheral MF1 subcomplex > subunit epsilon (3)
